Csf2
Organism: Rattus norvegicus (translated from human by orthology)
Identifier: P48750
Protein name: Granulocyte-macrophage colony-stimulating factor

Regulation collected from pathway and interaction resources:
Spi1 activates Csf2 [SPIKE; PMID 15676205]
Signalling regulators without a cited paper, each activates Csf2: A0A8I6A5V4, A0A8I6GI01, A6HIT8, A6HTZ6, A6JXQ0, A6KB73, Areg, Ccl3, Cd40lg, Edn1, Egfr, Ets2, Fos, Gmfb, Il1a, Il2, Il4, Jun, Nfatc1, Nfatc3, Prkaca, Prkacb, Tnf [Wang]
Signalling regulators without a cited paper, each inhibits Csf2: A6HHD5, A6K0R2, A6KID6, Ccl11, Ccl7, Crebbp, Ep300, Fn1, Il10, Jak3, Nfkb1, Nr3c1, Ptgs2, Rela [Wang]
Rela induces transcription of Csf2 [CytReg, ExTRI, KEGG, RegNetwork, TFactS, TRED, TRRD, TRRUST, DoRothEA confidence A; PMID 10608823, 11395507, 11418664, 14741709, 18056447, 18230685, 18285351, 21071440, 7636192, 8135780, 8934574, 9190901, 9414129, 9596659]
Jun (Transcription factor Jun) induces transcription of Csf2 [CytReg, DoRothEA-A, ExTRI, GEREDB, KEGG, NTNU.Curated, PAZAR, TFactS, TRRD, TRRUST, DoRothEA confidence A; PMID 10330159, 11509589, 12760745, 15840658, 1900839, 19890352, 7579683, 8135780, 8524292, 9190901, 9862439]
Fos (Protein c-Fos) induces transcription of Csf2 [CytReg, ExTRI, KEGG, PAZAR, DoRothEA confidence A; PMID 11509589, 12432566, 1900839, 7579683, 8135780, 8631792, 9028942, 9190901, 9862439]
Nfkb1 induces transcription of Csf2 [CytReg, DoRothEA-A, ENCODE-distal, ExTRI, KEGG, PAZAR, TFactS, TRRD, TRRUST, DoRothEA confidence A; PMID 10608823, 11418664, 12760745, 14741709, 18285351, 8135780, 8934574, 9190901]
Rel induces transcription of Csf2 [CytReg, ExTRI, RegNetwork, TFactS, TRED, TRRD, DoRothEA confidence A; PMID 11418664, 24899500, 8152309, 8660380, 8662666, 8934574, 9185524, 9414129]
Ets1 induces transcription of Csf2 [CytReg, ExTRI, GEREDB, NTNU.Curated, RegNetwork, TFactS, TRED, TRRD, TRRUST, DoRothEA confidence A; PMID 12475968, 15123671, 15907486, 7478534, 8611694, 9190901]
Runx1 induces transcription of Csf2 [CytReg, ExTRI, TRRUST, DoRothEA confidence D; PMID 12475968, 15123671, 20439113, 20506188, 8545124, 8876234]
A6JXQ0 induces transcription of Csf2 [CytReg, ExTRI, GEREDB, KEGG, PAZAR, DoRothEA confidence A; PMID 10330159, 22911897, 8668213]
Sp1 (Transcription factor Sp1) induces transcription of Csf2 [CytReg, ENCODE-distal, ExTRI, NTNU.Curated; PMID 11418664, 7811231, 8524292]
A0A8I5ZMQ8 induces transcription of Csf2 [ExTRI, PAZAR, TRRUST, DoRothEA confidence A; PMID 19158269, 23024272]
A6HJ62 induces transcription of Csf2 [CytReg, ExTRI, NTNU.Curated; PMID 18945591, 24204704]
A6HTZ6 induces transcription of Csf2 [CytReg, ExTRI; PMID 10780882, 8611694]
Cebpb (CCAAT/enhancer-binding protein beta) induces transcription of Csf2 [ExTRI, KEGG; PMID 21455770, 7513199]
F7FAC1 induces transcription of Csf2 [CytReg, GEREDB; PMID 18802110, 26123499]
Nfatc1 induces transcription of Csf2 [CytReg, KEGG; PMID 11509589, 16498406]
Nr3c1 induces transcription of Csf2 [CytReg, ExTRI, NTNU.Curated; PMID 11509589, 15826950]
Yy1 induces transcription of Csf2 [CytReg, ExTRI, NTNU.Curated; PMID 7838721, 8524292]
A6HB98 induces transcription of Csf2 [CytReg; PMID 26860885]
Crebbp induces transcription of Csf2 [TRRUST; PMID 20439113]
Crem induces transcription of Csf2 [CytReg, GEREDB; PMID 9545284]
Ets2 induces transcription of Csf2 [CytReg, ExTRI, GEREDB, RegNetwork, TRED, TRRUST, DoRothEA confidence A; PMID 12646185]
Gata2 (Endothelial transcription factor GATA-2) induces transcription of Csf2 [CytReg, PAZAR, DoRothEA confidence D; PMID 17283044]
Hmga1 (High mobility group protein HMG-I/HMG-Y) induces transcription of Csf2 [CytReg, ExTRI; PMID 8934574]
Nfam1 regulates transcription of Csf2 [PAZAR; PMID 12760745]
Nfkb2 induces transcription of Csf2 [CytReg, ExTRI; PMID 24899500]
Prdm1 induces transcription of Csf2 [CytReg; PMID 26750311]
Relb induces transcription of Csf2 [ExTRI, NTNU.Curated; PMID 21071440]
Runx2 induces transcription of Csf2 [ExTRI, NTNU.Curated; PMID 22032690]
Spi1 induces transcription of Csf2 [ENCODE-distal, ExTRI, TFe, DoRothEA confidence A; PMID 7565736]
Stat5b induces transcription of Csf2 [CytReg; PMID 24204704]
Binding partners, no direction known: A6HBB5 [HINT, IntAct; PMID 25910212, 25416956]; A6HMS5 [HPRD, InnateDB; PMID 7727786]; Csf2 [HINT, HPRD; PMID 1569568, 1702217, 18692472, 26406987, 8910448, 8953651, 9211889]; Kitlg [Cui2007, HPRD, Wang; PMID 12421569]